Pathway: Glycerolipid metabolism - Rhizorhabdus wittichii RW1
KEGG pathway swi00561
Organism: Rhizorhabdus wittichii RW1 (Prokaryotes > Bacteria > Alphaproteobacteria > Rhizorhabdus)
Genes are placed on KEGG's reference pathway by orthology. The organism may not use every step.
Class: Metabolism > Lipid metabolism

Reactions
  1-Acyl-sn-glycerol 3-phosphate => Phosphatidate. Phosphatidate + CoA <=> 1-Acyl-sn-glycerol 3-phosphate + Acyl-CoA (R02241, EC 2.3.1.51). Catalysed by 1-acyl-sn-glycerol-3-phosphate acyltransferase: Swit_3010.
  Glycerol => sn-Glycerol 3-phosphate. ATP + Glycerol <=> ADP + sn-Glycerol 3-phosphate (R00847, EC 2.7.1.30). Catalysed by glycerol kinase: Swit_4220.
  1,2-Diacyl-sn-glycerol => 1,2-Diacyl-3-alpha-D-glucosyl-sn-glycerol. UDP-glucose + 1,2-Diacyl-sn-glycerol <=> UDP + 1,2-Diacyl-3-alpha-D-glucosyl-sn-glycerol (R10850, EC 2.4.1.337). Catalysed by 1,2-diacylglycerol 3-alpha-glucosyltransferase/glucuronosyltransferase: Swit_0019.
  D-Glyceraldehyde <=> D-Glycerate. D-Glyceraldehyde + NAD+ + H2O <=> D-Glycerate + NADH + H+ (R01752, EC 1.2.1.3). Catalysed by aldehyde dehydrogenase (NAD+): Swit_0382, Swit_1000, Swit_1545, Swit_1618, Swit_1979, Swit_4298.
  D-Glycerate => 3-Phospho-D-glycerate. ATP + D-Glycerate <=> ADP + 3-Phospho-D-glycerate (R01514, EC 2.7.1.31). Catalysed by D-glycerate 3-kinase: Swit_1871.
  Acyl-[acyl-carrier protein] => Acyl phosphate. Acyl-[acyl-carrier protein] + Orthophosphate <=> Acyl phosphate + Acyl-carrier protein (R12240, EC 2.3.1.274). Catalysed by phosphate acyltransferase: Swit_3555.
